Organism: Meira miltonrushii. Proteins placed by automatic annotation (unreviewed entries).

Member: cytochrome-c oxidase (EC 7.1.1.9). Genes: FA14DRAFT_180408 (A0A316VBY9)
  4 Fe(II)-[cytochrome c] + O2 + 8 H(+)(in) = 4 Fe(III)-[cytochrome c] + 2 H2O + 4 H(+)(out) [RHEA:11436]
Other members. Genes: FA14DRAFT_162288 (A0A316V334), FA14DRAFT_181493 (A0A316V5M0), FA14DRAFT_122612 (A0A316VJ49)

Pathway: oxidative phosphorylation (energy metabolism) in Meira miltonrushii.
